Riboflavin metabolism in unclassified Bacteroides (metagenomic species pangenome msp_1843)
Subsystem of Gut microbiome atlas model msp_1843, a genome-scale metabolic model of unclassified Bacteroides (metagenomic species pangenome msp_1843). It holds 10 reactions.
The model file names no subsystems; reactions are grouped by the subsystem or pathway that their identifiers have in BiGG, VMH, KEGG or MetaCyc, so a group may be only a fragment of its pathway.

- 3 H2O + GTP → PPi + Formate + H+ + 2,5-Diamino-6-(5'-phosphoribosylamino)-4-pyrimidineone in the cytosol. GTP 7,8-8,9-dihydrolase (pyrophosphate-forming) (EC 3.5.4.25), no gene assigned.
- H2O + H+ + 2,5-Diamino-6-(5'-phosphoribosylamino)-4-pyrimidineone → NH3 + 5-Amino-6--5-phosphoribosylaminouracil in the cytosol. 2,5-Diamino-6-hydroxy-4-(5-phosphoribosylamino)-pyrimidine (EC 3.5.4.26), no gene assigned.
- NADPH + H+ + 5-Amino-6--5-phosphoribosylaminouracil → NADP + 5-Amino-6--5-phosphoribitylaminouracil in the cytosol. 5-amino-6-(5-phosphoribitylamino)uracil:NADP+ 1'-oxidoreductase (EC 1.1.1.193), no gene assigned.
- H2O + 5-Amino-6--5-phosphoribitylaminouracil → Phosphate + H+ + 4--1-D-Ribitylamino-5-aminouracil in the cytosol. pyrimidine phosphatase (EC 3.1.3.-), no gene assigned.
- 4--1-D-Ribitylamino-5-aminouracil + 3-4-dihydroxy-2-butanone4-phosphate ⇌ 2 H2O + Phosphate + H+ + 6-7-Dimethyl-8--1-D-ribityllumazine in the cytosol. 6,7-Dimethyl-8-(1-D-ribityl)lumazine:6,7-dimethyl-8-(1-D-ribityl) (EC 2.5.1.9), no gene assigned.
- D-Ribulose5-phosphate → Formate + H+ + 3-4-dihydroxy-2-butanone4-phosphate in the cytosol. 3,4-Dihydroxy-2-butanone 4-phosphate synthase (EC 4.1.99.12), no gene assigned.
- AMP + FMN → H2O + FAD in the cytosol. FAD nucleotidohydrolase (EC 3.6.1.9, 3.6.1.18), no gene assigned.
- ATP + FMN → PPi + FAD in the cytosol. ATP:FMN adenylyltransferase (EC 2.7.7.2), no gene assigned.
- H2O + FMN → Phosphate + H+ + Riboflavin in the cytosol. Riboflavin-5-phosphate phosphohydrolase (acid optimum) (EC 3.1.3.2), no gene assigned.
- ATP + Riboflavin → ADP + FMN in the cytosol. ATP:riboflavin 5'-phosphotransferase (EC 2.7.1.26), no gene assigned.